Sulfur relay system - Streptomonospora litoralis
KEGG pathway strr04122
Organism: Streptomonospora litoralis (Prokaryotes > Bacteria > Actinomycetota > Streptomonospora)
Derived from the reference map by orthology, which does not show that the pathway is active here.
Class: Genetic Information Processing > Folding, sorting and degradation

Interactions and regulation (reference wiring, genes placed by orthology):
* iscS activates sseA/EKD16_01770 [TST].
* iscS activates EKD16_22190 [tusA].
* cysO1 group (cysO1, cysO2, cysO3, EKD16_01630 [moaD]) binds moeZ2.
* cysO1 group activates moaE1.
* iscS activates moeZ2.
* iscS activates thiI.

Genes:
* mnmA (EKD16_05755): tRNA-specific 2-thiouridylase MnmA [K00566; EC 2.8.1.13]
* EKD16_01770: Putative thiosulfate sulfurtransferase [K01011; EC 2.8.1.1, 2.8.1.2]
* sseA (EKD16_02870): 3-mercaptopyruvate sulfurtransferase [K01011; EC 2.8.1.1, 2.8.1.2]
* thiI (EKD16_10125): putative tRNA sulfurtransferase [K03151; EC 2.8.1.4]
* thiS (EKD16_10155): sulfur carrier protein [K03154]
* moaE1 (EKD16_04215): Molybdopterin synthase catalytic subunit 1 [K03635; EC 2.8.1.12]
* EKD16_01630: sulfur-carrier protein [K03636]
* cysO1 (EKD16_02185): sulfur-carrier protein [K03636]
* cysO2 (EKD16_05485): sulfur-carrier protein [K03636]
* cysO3 (EKD16_13545): sulfur-carrier protein [K03636]
* moaC2 (EKD16_20500): Cyclic pyranopterin monophosphate synthase accessory protein 2 [K03637; EC 4.6.1.17]
* moaA (EKD16_11520): Cyclic pyranopterin monophosphate synthase [K03639; EC 4.1.99.22]
* EKD16_22190: sulfur transfer protein SirA [K04085; EC 2.8.1.-]
* iscS (EKD16_05745): Cysteine desulfurase [K04487; EC 2.8.1.7]
* mec (EKD16_05480): CysO-cysteine peptidase [K21140; EC 3.13.1.6]
* moeZ2 (EKD16_04005): putative adenylyltransferase/sulfurtransferase MoeZ [K21147; EC 2.7.7.80, 2.7.7.-, 2.8.1.11, 2.8.1.-]
* cysM (EKD16_05490): O-phosphoserine sulfhydrylase [K21148; EC 2.5.1.113]
